FMN biosynthesis in Marinimicrobium koreense

Class: Cofactor biosynthesis. Proteins placed by automatic annotation (unreviewed entries).

Sub-pathway: FMN from riboflavin (ATP route)
Step 1 of 1: riboflavin kinase (EC 2.7.1.26); FAD synthase (EC 2.7.7.2). Genes: EDC38_3174 (A0A3N1NMI1)
  riboflavin + ATP = FMN + ADP + H(+) [RHEA:14357]
  FMN + ATP + H(+) = FAD + diphosphate [RHEA:17237]
